# Solute transport > primary active transport > VHP PPase family

Organism: Spirodela polyrhiza
Source: MapMan bin assignment (MapMan store resource 545)

Solute transport > primary active transport > VHP PPase family > proton-translocating pyrophosphatase (VHP1) (2):
spipo31g0011200, spipo3g0025000

Solute transport > primary active transport > VHP PPase family > proton-translocating pyrophosphatase (VHP2) (1):
- spipo1g0016600

Identifier: 24.1.4
Parent bin: Solute transport > primary active transport
Child terms with annotated genes: Solute transport > primary active transport > VHP PPase family > proton-translocating pyrophosphatase (VHP1) (2); Solute transport > primary active transport > VHP PPase family > proton-translocating pyrophosphatase (VHP2) (1)
